# CENPI
Organism: Homo sapiens
Evidence: text mining, prediction, high-throughput screens or automatic expansion of pathway diagrams; not curated as such by hand
Identifier: Q92674
Protein name: Centromere protein I

Text-mined or predicted regulation:
1. E2F4 (Transcription factor E2F4) regulates transcription of CENPI [HTRIdb, PAZAR, DoRothEA confidence D; PMID 17531812]
2. Transcription factors without a cited paper, each regulates transcription of CENPI: CEBPA, EGR1, ETS1, FOS, STAT1 [PAZAR, DoRothEA confidence D]; FOXA1 [HOCOMOCO, PAZAR, DoRothEA confidence C]